Reactions with no subsystem in Prevotella timonensis (metagenomic species pangenome msp_0739c) (part 1 of 3)
Subsystem of Gut microbiome atlas model msp_0739c, a genome-scale metabolic model of Prevotella timonensis (metagenomic species pangenome msp_0739c). It holds 443 reactions.

- 2 Melitose <=> Sucrose + 1F-alpha-D-Galactosylraffinose in the cytosol. Raffinose:raffinose alpha-D-galactosyltransferase (EC 2.4.1.166), no gene assigned.
- Phosphate + PPi => H2O + Triphosphate in the cytosol. Triphosphate phosphohydrolase (EC 3.6.1.25, 3.6.1.1), no gene assigned.
- AMP + H+ + Triphosphate <=> ADP + PPi in the cytosol. adenylate kinase (Inorganic triphosphate) (EC 2.7.4.3), no gene assigned.
- H2O + Adenosine 3-5-bisphosphate => Phosphate + AMP + H+ in the cytosol. Adenosine 3',5'-bisphosphate 3'(2')-phosphohydrolase (EC 3.1.3.7), no gene assigned.
- CoA + 2-Amino-acetoacetate => Acetyl-CoA + Glycine in the cytosol. Acetyl-CoA:glycine C-acetyltransferase (EC 2.3.1.29), no gene assigned.
- Acetyl-CoA + Maltose => CoA + Acetyl-maltose in the cytosol. Acetyl-CoA:maltose O-acetyltransferase (EC 2.3.1.79), no gene assigned.
- Acetyl-CoA + Chloramphenicol => CoA + Chloramphenicol 3-acetate in the cytosol. Acetyl-CoA:chloramphenicol O3-acetyltransferase (EC 2.3.1.28), no gene assigned.
- Acetyl-CoA + Glutaconic acid <=> Acetate + Glutaconyl-1-CoA in the cytosol. (E)-Glutaconate CoA-transferase (EC 2.8.3.12), no gene assigned.
- Acetyl-CoA + beta-D-Galactoside => CoA + 6-Acetyl-beta-D-galactoside in the cytosol. Acyl-CoA:beta-D-galactoside 6-acetyltransferase (EC 2.3.1.18), no gene assigned.
- Acetyl-CoA + Carboxybiotin-carboxyl-carrier protein => Malonyl-CoA + Holo-[carboxylase] in the cytosol. Acetyl-CoA:carbon-dioxide ligase (ADP-forming) (EC 6.4.1.2), no gene assigned.
- 54.613 H2O + 59.98 ATP + 0.001787 NAD + 4.5e-05 NADH + 0.000335 NADPH + 0.000112 NADP + 0.000168 CoA + 0.01128 NH3 + 0.000223 FAD + 0.000223 Pyridoxal phosphate + 0.000223 S-Adenosyl-L-methionine + 0.000279 Acetyl-CoA + 0.2557 L-Glutamate + 0.000223 Heme + 0.003008 Mn2+ + 0.5953 Glycine + 0.003008 Zn2+ + 0.4991 L-Alanine + 0.2091 GTP + 0.3334 L-Lysine + 0.2342 L-Aspartate + 0.000223 GSH + 0.00376 Sulfate + 0.2874 L-Arginine + 0.1298 CTP + 0.2557 L-Glutamine + 0.2097 L-Serine + 0.000223 TPP + 0.003008 Cu2+ + 0.1493 L-Methionine + 0.1401 UTP + 0.004512 Ca2+ + 0.05523 L-Tryptophan + 0.18 L-Phenylalanine + 0.134 L-Tyrosine + 3.1e-05 Malonyl-CoA + 9.8e-05 Succinyl-CoA + 0.08899 L-Cysteine + 0.000223 Tetrahydrofolate + 0.004512 Cl- + 0.4378 L-Leucine + 0.02481 dATP + 0.03327 Putrescine + 0.0921 L-Histidine + 0.000223 5-10-Methylenetetrahydrofolate + 0.2148 L-Proline + 0.2342 L-Asparagine + 0.003008 Co2+ + 0.4119 L-Valine + 0.2465 L-Threonine + 0.000223 10-Formyltetrahydrofolate + 0.000223 Chorismate + 0.000223 Riboflavin + 0.02561 dGTP + 0.007519 Mg + 0.006744 Spermidine + 0.2823 L-Isoleucine + 0.000223 5-Methyltetrahydrofolate + 0.02561 dCTP + 0.02481 TTP + 0.000223 Siroheme + 5.5e-05 Bactoprenyl diphosphate + 0.006767 Fe2+ + 0.006767 fe3 + 0.001345 two linked disacharide tripeptide murein units (uncrosslinked, middle of chain) + 0.000605 two disacharide linked murein units, tripeptide crosslinked tetrapeptide (A2pm->D-ala) (middle of chain) + 0.005381 two linked disacharide tetrapeptide murein units (uncrosslinked, middle of chain) + 0.005448 two disacharide linked murein units, tetrapeptide corsslinked tetrapeptide (A2pm->D-ala) (middle of chain) + 0.000673 three disacharide linked murein units (tetrapeptide crosslinked tetrapeptide (A2pm->D-ala) & tetrapeptide corsslinked tetrapeptide (A2pm->D-ala)) (middle of chain) => 59.81 ADP + 58.8062 Phosphate + 0.7498 PPi + 59.81 H+ + Biomass in the cytosol. Biomass_Bacteria, no gene assigned.
- Acetyl-CoA + D-Glucose => CoA + 6-Acetyl-D-glucose in the cytosol. D-glucose O-acetyltransferase (EC 2.3.1.79), no gene assigned.
- Acetyl-CoA + Spermidine => CoA + H+ + N8-Acetylspermidine in the cytosol. Spermidine acetyltransferase (N8) (EC 2.3.1.57), no gene assigned.
- 2 Acetyl-CoA + Spermine => 2 CoA + 2 H+ + N1,N12-Diacetylspermine in the cytosol. Spermidine acetyltransferase (spermine) (EC 2.3.1.57), no gene assigned.
- H2O + Glycodeoxycholate <=> Glycine + Deoxycholate in the cytosol. Glycodeoxycholate amidohydrolase (EC 3.5.1.24), no gene assigned.
- Glycine + H+ + Lipoamide <=> CO2 + S-aminomethyldihydrolipoamide in the cytosol. glycine-cleavage complex (lipoamide), mitochondrial (EC 1.4.4.2), no gene assigned.
- Tetrahydrofolate + S-aminomethyldihydrolipoamide <=> NH3 + 5-10-Methylenetetrahydrofolate + Dihydrolipoamide in the cytosol. glycine-cleavage system (lipoamide) irreversible, mitochondrial (EC 2.1.2.10), no gene assigned.
- 5-10-Methylenetetrahydrofolate + FADH2 <=> FAD + 5-Methyltetrahydrofolate in the cytosol. 5-Methyltetrahyfrofolate:(acceptor) oxidoreductase (EC 1.5.1.20, 1.7.99.5), no gene assigned.
- 5-10-Methylenetetrahydrofolate + dUMP + FMNH2 <=> FMN + Tetrahydrofolate + dTMP in the cytosol. TMDSf (EC 2.1.1.45), no gene assigned.
- FMN + 2 H+ + 2 Cob(II)yrinate diamide <=> FMNH2 + 2 Cob(I)yrinate diamide in the cytosol. cob(II)yrinic acid-a,c-diamide:FMN oxidoreductase (EC 1.16.8.1), no gene assigned.
- CoA + Pyruvate + FMN + H+ => CO2 + Acetyl-CoA + FMNH2 in the cytosol. PDH2 (EC 1.2.7.1), no gene assigned.
- NAD + Tetrahydrofolate => NADH + 3 H+ + Folate in the cytosol. 5,6,7,8-Tetrahydrofolate:NAD+ oxidoreductase (EC 1.5.1.3), no gene assigned.
- NADP + Tetrahydrofolate => NADPH + 3 H+ + Folate in the cytosol. 5,6,7,8-Tetrahydrofolate:NADP+ oxidoreductase (EC 1.5.1.3), no gene assigned.
- NAD + Dihydrolipoamide <=> NADH + H+ + Lipoamide in the cytosol. Dihydrolipoamide:NAD+ oxidoreductase (EC 1.8.1.4), no gene assigned.
- Glycine + H+ + L-Cysteine + D-Xylulose5-phosphate + O-Acetyl-L-homoserine => 3 H2O + CO2 + NH3 + Pyruvate + Acetate + GABA + 4-Methyl-5--2-phosphoethyl-thiazole in the cytosol. thiazole phosphate synthesis (xylulose 5-phosphate), yeast-specific, no gene assigned.
- H2O + Cystathionine <=> NH3 + Pyruvate + Homocysteine in the cytosol. Cystathionine L-homocysteine-lyase (deaminating) (EC 4.4.1.8), no gene assigned.
- NADH + Pyruvate + H+ + L-Norvaline => H2O + NAD + (2S)-2-{[1-(R)-Carboxyethyl]amino}pentanoate in the cytosol. (2S)-2-{[1-(R)-carboxyethyl]amino}pentanoate dehydrogenase (NAD+, (EC 1.5.1.28), no gene assigned.
- CoA + Pyruvate + Oxidizedferredoxin => CO2 + Acetyl-CoA + H+ + Reducedferredoxin in the cytosol. rxn05938 (EC 1.2.7.1), no gene assigned.
- 2 L-Glutamate + Oxidizedferredoxin <=> 2-Oxoglutarate + L-Glutamine + 2 H+ + Reducedferredoxin in the cytosol. L-Glutamate:ferredoxin oxidoreductase (transaminating) (EC 1.4.7.1), no gene assigned.
- 2-Oxoglutarate + 4-Hydroxy-L-glutamate <=> L-Glutamate + 4-Hydroxy-2-oxoglutarate in the cytosol. 4-Hydroxy-L-glutamate:2-oxoglutarate aminotransferase (EC 2.6.1.23, 2.6.1.1), no gene assigned.
- ATP + L-Glutamate + 10-Formyltetrahydrofolate => ADP + Phosphate + H+ + 10-Formyl-THF-L-glutamate in the cytosol. 10-Formyltetrahydrofolate:L-glutamate ligase (ADP-forming) (EC 6.3.2.12, 6.3.2.17), no gene assigned.
- ATP + L-Glutamate + 10-Formyl-THF-L-glutamate => ADP + Phosphate + H+ + 10-Formyl-THF-polyglutamate in the cytosol. 10-Formyltetrahydrofolyl L-glutamate:L-glutamate gamma-ligase (EC 6.3.2.17), no gene assigned.
- CO2 + H+ + Succinyl-CoA + Reducedferredoxin <=> CoA + 2-Oxoglutarate + Oxidizedferredoxin in the cytosol. 2-oxoglutarate synthase (rev) (EC 1.2.7.3), no gene assigned.
- NADH + 2-Oxoglutarate + H+ => NAD + 2-Hydroxyglutarate in the cytosol. rxn11732 (EC 1.1.1.95), no gene assigned.
- CoA + 2-Oxobutyrate + Oxidizedferredoxin <=> CO2 + H+ + Propionyl-CoA + Reducedferredoxin in the cytosol. 2-oxobutanoate:ferredoxin 2-oxidoreductase (CoA-propionylating) (EC 1.2.7.1, 1.2.7.2), no gene assigned.
- Pyruvate + dCTP <=> Phosphoenolpyruvate + dCDP in the cytosol. rxn90004 (EC 2.7.1.40), no gene assigned.
- Phosphoenolpyruvate + CDP => Pyruvate + CTP in the cytosol. CTP:pyruvate O2-phosphotransferase (EC 2.7.1.40), no gene assigned.
- Pyruvate + TTP <=> Phosphoenolpyruvate + dTDP in the cytosol. rxn90005 (EC 2.7.1.40), no gene assigned.
- UDP + Phosphoenolpyruvate => Pyruvate + UTP in the cytosol. UTP:pyruvate O2-phosphotransferase (EC 2.7.1.40), no gene assigned.
- UTP + D-fructose-6-phosphate => UDP + D-fructose-1,6-bisphosphate in the cytosol. UTP:D-fructose-6-phosphate 1-phosphotransferase (EC 2.7.1.11), no gene assigned.
- UTP + Sedoheptulose7-phosphate => UDP + Sedoheptulose 1,7-bisphosphate in the cytosol. UTP:Sedoheptulose 7-phosphate 1-phosphotransferase (EC 2.7.1.11), no gene assigned.
- UTP + N-Acetyl-D-glucosamine1-phosphate <=> PPi + UDP-N-acetyl-D-galactosamine in the cytosol. UDP-N-acetylglucosamine diphosphorylase (EC 2.7.7.23), no gene assigned.
- UDP-N-acetyl-D-galactosamine + D-Glucuronyl-N-acetyl-1,3-beta-D-galactosaminylproteoglycan <=> UDP + N-Acetyl-beta-D-galactosaminyl-1,4-beta-D-glucuronyl-N-acetyl-1,3- beta-D-galactosaminylproteoglycan in the cytosol. UDP-N-acetyl-D-galactosamine:D-glucuronyl-N-acetyl-1,3-beta-D- (EC 2.4.1.175), no gene assigned.
- H2O + UDP-N-acetyl-D-galactosamine => UMP + N-Acetyl-D-galactosamine 1-phosphate in the cytosol. UDP-N-acetyl-D-galactosamine pyrophosphohydrolase (periplasm) (EC 3.6.1.45), no gene assigned.
- Undecaprenylphosphate + UDP-N-acetylmuramoyl-L-alanyl-D-glutamyl-L-lysyl-D-alanyl-D-alanine <=> UMP + N-acetylmuramoyl-L-alanyl-D-glutamyl-L-lysyl-D-alanyl-D-alanine-diphosphoundecaprenol in the cytosol. UDPMurAc(oyl-L-Ala-D-gamma-Glu-L-Lys-D-Ala-D-Ala):undecaprenyl- (EC 2.7.8.13), no gene assigned.
- UDP-N-acetylglucosamine + N-acetylmuramoyl-L-alanyl-D-glutamyl-L-lysyl-D-alanyl-D-alanine-diphosphoundecaprenol <=> UDP + Undecaprenyl-diphospho-N-acetylmuramoyl-(N-acetylglucosamine)-L-alanyl-D-glutamyl-L-lysyl-D-alanyl-D-alanine in the cytosol. UDP-N-acetylglucosamine-N-acetylmuramyl-(pentapeptide)pyrophosphoryl-undecaprenol N-acetylglucosamine transferase (EC 2.4.1.227), no gene assigned.
- ATP + NH3 + Undecaprenyl-diphospho-N-acetylmuramoyl-(N-acetylglucosamine)-L-alanyl-D-glutamyl-L-lysyl-D-alanyl-D-alanine => ADP + Phosphate + H+ + Undecaprenyl-diphospho-N-acetylmuramoyl-(N-acetylglucosamine)-L-alanyl-D-glutaminyl-L-lysyl-D-alanyl-D-alanine in the cytosol. Undecaprenyl-diphospho-N-acetylmuramoyl-(N-acetylglucosamine)- (EC 6.3.1.2), no gene assigned.
- H2O + N-Acetyl-D-galactosamine 1-phosphate => Phosphate + H+ + N-Acetyl-D-chondrosamine in the cytosol. N-acetyl-D-galactosamine 1-phosphatase (periplasm) (EC 3.1.3.10), no gene assigned.
- Phosphoenolpyruvate + IDP => Pyruvate + ITP in the cytosol. ITP:pyruvate O2-phosphotransferase (EC 2.7.1.40), no gene assigned.
- ITP + D-fructose-6-phosphate => IDP + D-fructose-1,6-bisphosphate in the cytosol. ITP:D-fructose-6-phosphate 1-phosphotransferase (EC 2.7.1.11), no gene assigned.
- AMP + ITP <=> ADP + IDP in the cytosol. adentylate kinase (ITP) (EC 2.7.4.3), no gene assigned.
- ITP + Sedoheptulose7-phosphate => IDP + Sedoheptulose 1,7-bisphosphate in the cytosol. ITP:Sedoheptulose 7-phosphate 1-phosphotransferase (EC 2.7.1.11), no gene assigned.
- CTP + D-fructose-6-phosphate => CDP + D-fructose-1,6-bisphosphate in the cytosol. CTP:D-fructose-6-phosphate 1-phosphotransferase (EC 2.7.1.11), no gene assigned.
- CTP + Sedoheptulose7-phosphate => CDP + Sedoheptulose 1,7-bisphosphate in the cytosol. CTP:Sedoheptulose 7-phosphate 1-phosphotransferase (EC 2.7.1.11), no gene assigned.
- CTP + N-Acylneuraminate => PPi + CMP-N-acylneuraminate in the cytosol. CTP:N-acylneuraminate cytidylyltransferase (EC 2.7.7.43), no gene assigned.
- CTP + 1,2-didodecanoyl-sn-glycerol 3-phosphate <=> PPi + CDP-1,2-didodecanoylglycerol in the cytosol. CDP-diacylglycerol synthetase (n-C12:0) (EC 2.7.7.41), no gene assigned.
- Glycerol-3-phosphate + CDP-1,2-didodecanoylglycerol <=> CMP + Phosphatidylglycerophosphate didodecanoyl in the cytosol. Phosphatidylglycerol synthase (n-C12:0) (EC 2.7.8.5), no gene assigned.
- H2O + Phosphatidylglycerophosphate didodecanoyl => Phosphate + H+ + Phosphatidylglycerol didodecanoyl in the cytosol. phosphatidylglycerol phosphate phosphatase (n-C14:0) (EC 3.1.3.27), no gene assigned.
- L-Serine + CDP-1,2-didodecanoylglycerol => CMP + H+ + phosphatidylserine didodecanoyl in the cytosol. Phosphatidylserine syntase (n-C12:0) (EC 2.7.8.8), no gene assigned.
- 2 H+ + phosphatidylserine didodecanoyl <=> CO2 + phosphatidylethanolamine didodecanoyl in the cytosol. Phosphatidylserine decarboxylase (n-C12:0) (EC 4.1.1.65), no gene assigned.
- CTP + 1,2-ditetradecanoyl-sn-glycerol 3-phosphate <=> PPi + CDP-1,2-ditetradecanoylglycerol in the cytosol. CDP-diacylglycerol synthetase (n-C14:0) (EC 2.7.7.41), no gene assigned.
- Glycerol-3-phosphate + CDP-1,2-ditetradecanoylglycerol <=> CMP + Phosphatidylglycerophosphate ditetradecanoyl in the cytosol. Phosphatidylglycerol synthase (n-C14:0) (EC 2.7.8.5), no gene assigned.
- H2O + Phosphatidylglycerophosphate ditetradecanoyl => Phosphate + H+ + Phosphatidylglycerol ditetradecanoyl in the cytosol. phosphatidylglycerol phosphate phosphatase (n-C14:0) (EC 3.1.3.27), no gene assigned.
- L-Serine + CDP-1,2-ditetradecanoylglycerol => CMP + H+ + phosphatidylserine ditetradecanoyl in the cytosol. Phosphatidylserine syntase (n-C14:0) (EC 2.7.8.8), no gene assigned.
- 2 H+ + phosphatidylserine ditetradecanoyl <=> CO2 + phosphatidylethanolamine ditetradecanoyl in the cytosol. Phosphatidylserine decarboxylase (n-C14:0) (EC 4.1.1.65), no gene assigned.
- CTP + 1,2-ditetradec-7-enoyl-sn-glycerol 3-phosphate <=> PPi + CDP-1,2-ditetradec-7-enoylglycerol in the cytosol. CDP-diacylglycerol synthetase (n-C14:1) (EC 2.7.7.41), no gene assigned.
- Glycerol-3-phosphate + CDP-1,2-ditetradec-7-enoylglycerol <=> CMP + Phosphatidylglycerophosphate ditetradec-7-enoyl in the cytosol. Phosphatidylglycerol synthase (n-C14:1) (EC 2.7.8.5), no gene assigned.
- H2O + Phosphatidylglycerophosphate ditetradec-7-enoyl => Phosphate + H+ + Phosphatidylglycerol ditetradec-7-enoyl in the cytosol. phosphatidylglycerol phosphate phosphatase (n-C14:1) (EC 3.1.3.27), no gene assigned.
- L-Serine + CDP-1,2-ditetradec-7-enoylglycerol => CMP + H+ + phosphatidylserine ditetradec-7-enoyl in the cytosol. Phosphatidylserine syntase (n-C14:1) (EC 2.7.8.8), no gene assigned.
- 2 H+ + phosphatidylserine ditetradec-7-enoyl <=> CO2 + phosphatidylethanolamine ditetradec-7-enoyl in the cytosol. Phosphatidylserine decarboxylase (n-C14:1) (EC 4.1.1.65), no gene assigned.
- CTP + 1,2-dihexadecanoyl-sn-glycerol 3-phosphate <=> PPi + CDP-1,2-dihexadecanoylglycerol in the cytosol. CDP-diacylglycerol synthetase (n-C16:0) (EC 2.7.7.41), no gene assigned.
- Glycerol-3-phosphate + CDP-1,2-dihexadecanoylglycerol => CMP + Phosphatidylglycerophosphate dihexadecanoyl in the cytosol. Phosphatidylglycerol synthase (n-C16:0) (EC 2.7.8.5), no gene assigned.
- H2O + Phosphatidylglycerophosphate dihexadecanoyl => Phosphate + H+ + Phosphatidylglycerol dihexadecanoyl in the cytosol. phosphatidylglycerol phosphate phosphatase (n-C16:0) (EC 3.1.3.27), no gene assigned.
- L-Serine + CDP-1,2-dihexadecanoylglycerol => CMP + H+ + phosphatidylserine dihexadecanoyl in the cytosol. Phosphatidylserine syntase (n-C16:0) (EC 2.7.8.8), no gene assigned.
- 2 H+ + phosphatidylserine dihexadecanoyl <=> CO2 + phosphatidylethanolamine dihexadecanoyl in the cytosol. Phosphatidylserine decarboxylase (n-C16:0) (EC 4.1.1.65), no gene assigned.
- CTP + 1,2-dihexadec-9-enoyl-sn-glycerol 3-phosphate <=> PPi + CDP-1,2-dihexadec-9-enoylglycerol in the cytosol. CDP-diacylglycerol synthetase (n-C16:1) (EC 2.7.7.41), no gene assigned.
- Glycerol-3-phosphate + CDP-1,2-dihexadec-9-enoylglycerol <=> CMP + Phosphatidylglycerophosphate dihexadec-9-enoyl in the cytosol. Phosphatidylglycerol synthase (n-C16:1) (EC 2.7.8.5), no gene assigned.
- H2O + Phosphatidylglycerophosphate dihexadec-9-enoyl => Phosphate + H+ + Phosphatidylglycerol dihexadec-9-enoyl in the cytosol. phosphatidylglycerol phosphate phosphatase (n-C16:1) (EC 3.1.3.27), no gene assigned.
- L-Serine + CDP-1,2-dihexadec-9-enoylglycerol => CMP + H+ + phosphatidylserine dihexadec-9-enoyl in the cytosol. Phosphatidylserine syntase (n-C16:1) (EC 2.7.8.8), no gene assigned.
- 2 H+ + phosphatidylserine dihexadec-9-enoyl <=> CO2 + phosphatidylethanolamine dihexadec-9enoyl in the cytosol. Phosphatidylserine decarboxylase (n-C16:1) (EC 4.1.1.65), no gene assigned.
- CTP + 1,2-dioctadecanoyl-sn-glycerol 3-phosphate <=> PPi + CDP-1,2-dioctadecanoylglycerol in the cytosol. CDP-diacylglycerol synthetase (n-C18:0) (EC 2.7.7.41), no gene assigned.
- Glycerol-3-phosphate + CDP-1,2-dioctadecanoylglycerol <=> CMP + Phosphatidylglycerophosphate dioctadecanoyl in the cytosol. Phosphatidylglycerol synthase (n-C18:0) (EC 2.7.8.5), no gene assigned.
- H2O + Phosphatidylglycerophosphate dioctadecanoyl => Phosphate + H+ + Phosphatidylglycerol dioctadecanoyl in the cytosol. phosphatidylglycerol phosphate phosphatase (n-C18:0) (EC 3.1.3.27), no gene assigned.
- L-Serine + CDP-1,2-dioctadecanoylglycerol => CMP + H+ + phosphatidylserine dioctadecanoyl in the cytosol. Phosphatidylserine syntase (n-C18:0) (EC 2.7.8.8), no gene assigned.
- 2 H+ + phosphatidylserine dioctadecanoyl <=> CO2 + phosphatidylethanolamine dioctadecanoyl in the cytosol. Phosphatidylserine decarboxylase (n-C18:0) (EC 4.1.1.65), no gene assigned.
- CTP + 1,2-dioctadec-11-enoyl-sn-glycerol 3-phosphate <=> PPi + CDP-1,2-dioctadec-11-enoylglycerol in the cytosol. CDP-diacylglycerol synthetase (n-C18:1) (EC 2.7.7.41), no gene assigned.
- Glycerol-3-phosphate + CDP-1,2-dioctadec-11-enoylglycerol <=> CMP + Phosphatidylglycerophosphate dioctadec-11-enoyl in the cytosol. Phosphatidylglycerol synthase (n-C18:1) (EC 2.7.8.5), no gene assigned.
- H2O + Phosphatidylglycerophosphate dioctadec-11-enoyl => Phosphate + H+ + Phosphatidylglycerol dioctadec-11-enoyl in the cytosol. phosphatidylglycerol phosphate phosphatase (n-C18:1) (EC 3.1.3.27), no gene assigned.
- L-Serine + CDP-1,2-dioctadec-11-enoylglycerol => CMP + H+ + phosphatidylserine dioctadec-11-enoyl in the cytosol. Phosphatidylserine syntase (n-C18:1) (EC 2.7.8.8), no gene assigned.
- 2 H+ + phosphatidylserine dioctadec-11-enoyl <=> CO2 + phosphatidylethanolamine dioctadec-11-enoyl in the cytosol. Phosphatidylserine decarboxylase (n-C18:1) (EC 4.1.1.65), no gene assigned.
- CTP + flavodoxin (reduced) <=> H2O + dCTP + flavodoxin (oxidized) in the cytosol. ribonucleoside-triphosphate reductase (CTP) (flavodoxin), no gene assigned.
- NADPH + H+ + flavodoxin (oxidized) <=> NADP + flavodoxin (reduced) in the cytosol. flavodoxin reductase (NADPH) (EC 1.18.1.2), no gene assigned.
- ATP + flavodoxin (reduced) <=> H2O + dATP + flavodoxin (oxidized) in the cytosol. ribonucleoside-triphosphate reductase (ATP) (flavodoxin), no gene assigned.
- H+ + dATP + 3-Phosphoglycerate <=> dADP + 1,3-Bisphospho-D-glycerate in the cytosol. rxn90003 (EC 2.7.2.3), no gene assigned.
- H+ + 3-Phosphoglycerate + dGTP <=> 1,3-Bisphospho-D-glycerate + dGDP in the cytosol. rxn90002 (EC 2.7.2.3), no gene assigned.
- CTP + Mevalonic acid => CDP + 5-phosphomevalonate in the cytosol. mevalonate kinase (ctp) (EC 2.7.1.36), no gene assigned.
- CTP + L-Cysteine + 4-phosphopantothenate => Phosphate + H+ + CDP + (R)-4'-Phosphopantothenoyl-L-cysteine in the cytosol. phosphopantothenate-cysteine ligase (EC 6.3.2.5), no gene assigned.
- CTP + 1,2-diisoheptadecanoyl-sn-glycerol 3-phosphate <=> PPi + CDP-1,2-diisoheptadecanoylglycerol in the cytosol. isoheptadecanoyl-phosphatidate cytidylyltransferase (EC 2.7.7.41), no gene assigned.
- L-Serine + CDP-1,2-diisoheptadecanoylglycerol => CMP + H+ + Diisoheptadecanoylphosphatidylserine in the cytosol. isoheptadecanoyl-CDPdiacylglycerol-serine O-phosphatidyltransferase (EC 2.7.8.8), no gene assigned.
- Glycerol-3-phosphate + CDP-1,2-diisoheptadecanoylglycerol => CMP + Diisoheptadecanoylphosphatidylglycerophosphate in the cytosol. isoheptadecanoyl-CDPdiacylglycerol:sn-glycerol-3-phosphate 3-phosphatidyltransferase (EC 2.7.8.5), no gene assigned.
- H2O + Diisoheptadecanoylphosphatidylglycerophosphate => Phosphate + H+ + Diisoheptadecanoylphosphatidylglycerol in the cytosol. isoheptadecanoyl-Phosphatidylglycerophosphate phosphohydrolase (EC 3.1.3.27), no gene assigned.
- CTP + 1,2-dianteisoheptadecanoyl-sn-glycerol 3-phosphate <=> PPi + CDP-1,2-dianteisoheptadecanoylglycerol in the cytosol. anteisoheptadecanoyl-phosphatidate cytidylyltransferase (EC 2.7.7.41), no gene assigned.
- L-Serine + CDP-1,2-dianteisoheptadecanoylglycerol => CMP + H+ + Dianteisoheptadecanoylphosphatidylserine in the cytosol. anteisoheptadecanoyl-CDPdiacylglycerol-serine O-phosphatidyltransferase (EC 2.7.8.8), no gene assigned.
- Glycerol-3-phosphate + CDP-1,2-dianteisoheptadecanoylglycerol => CMP + Dianteisoheptadecanoylphosphatidylglycerophosphate in the cytosol. anteisoheptadecanoyl-CDPdiacylglycerol:sn-glycerol-3-phosphate 3-phosphatidyltransferase (EC 2.7.8.5), no gene assigned.
- H2O + Dianteisoheptadecanoylphosphatidylglycerophosphate => Phosphate + H+ + Dianteisoheptadecanoylphosphatidylglycerol in the cytosol. anteisoheptadecanoyl-Phosphatidylglycerophosphate phosphohydrolase (EC 3.1.3.27), no gene assigned.
- CTP + 1,2-diisotetradecanoyl-sn-glycerol 3-phosphate <=> PPi + CDP-1,2-diisotetradecanoylglycerol in the cytosol. isotetradecanoyl-phosphatidate cytidylyltransferase (EC 2.7.7.41), no gene assigned.
- L-Serine + CDP-1,2-diisotetradecanoylglycerol => CMP + H+ + Diisotetradecanoylphosphatidylserine in the cytosol. isotetradecanoyl-CDPdiacylglycerol-serine O-phosphatidyltransferase (EC 2.7.8.8), no gene assigned.
- Glycerol-3-phosphate + CDP-1,2-diisotetradecanoylglycerol => CMP + Diisotetradecanoylphosphatidylglycerophosphate in the cytosol. isotetradecanoyl-CDPdiacylglycerol:sn-glycerol-3-phosphate 3-phosphatidyltransferase (EC 2.7.8.5), no gene assigned.
- H2O + Diisotetradecanoylphosphatidylglycerophosphate => Phosphate + H+ + Diisotetradecanoylphosphatidylglycerol in the cytosol. isotetradecanoyl-Phosphatidylglycerophosphate phosphohydrolase (EC 3.1.3.27), no gene assigned.
- CTP + 1,2-diisopentadecanoyl-sn-glycerol 3-phosphate <=> PPi + CDP-1,2-diisopentadecanoylglycerol in the cytosol. isopentadecanoyl-phosphatidate cytidylyltransferase (EC 2.7.7.41), no gene assigned.
- L-Serine + CDP-1,2-diisopentadecanoylglycerol => CMP + H+ + Diisopentadecanoylphosphatidylserine in the cytosol. isopentadecanoyl-CDPdiacylglycerol-serine O-phosphatidyltransferase (EC 2.7.8.8), no gene assigned.
- Glycerol-3-phosphate + CDP-1,2-diisopentadecanoylglycerol => CMP + Diisopentadecanoylphosphatidylglycerophosphate in the cytosol. isopentadecanoyl-CDPdiacylglycerol:sn-glycerol-3-phosphate 3-phosphatidyltransferase (EC 2.7.8.5), no gene assigned.
- H2O + Diisopentadecanoylphosphatidylglycerophosphate => Phosphate + H+ + Diisopentadecanoylphosphatidylglycerol in the cytosol. isopentadecanoyl-Phosphatidylglycerophosphate phosphohydrolase (EC 3.1.3.27), no gene assigned.
- CTP + 1,2-dianteisopentadecanoyl-sn-glycerol 3-phosphate <=> PPi + CDP-1,2-dianteisopentadecanoylglycerol in the cytosol. anteisopentadecanoyl-phosphatidate cytidylyltransferase (EC 2.7.7.41), no gene assigned.
- L-Serine + CDP-1,2-dianteisopentadecanoylglycerol => CMP + H+ + Dianteisopentadecanoylphosphatidylserine in the cytosol. anteisopentadecanoyl-CDPdiacylglycerol-serine O-phosphatidyltransferase (EC 2.7.8.8), no gene assigned.
- Glycerol-3-phosphate + CDP-1,2-dianteisopentadecanoylglycerol => CMP + Dianteisopentadecanoylphosphatidylglycerophosphate in the cytosol. anteisopentadecanoyl-CDPdiacylglycerol:sn-glycerol-3-phosphate 3-phosphatidyltransferase (EC 2.7.8.5), no gene assigned.
- H2O + Dianteisopentadecanoylphosphatidylglycerophosphate => Phosphate + H+ + Dianteisopentadecanoylphosphatidylglycerol in the cytosol. anteisopentadecanoyl-Phosphatidylglycerophosphate phosphohydrolase (EC 3.1.3.27), no gene assigned.
- CTP + 1,2-diisohexadecanoyl-sn-glycerol 3-phosphate <=> PPi + CDP-1,2-diisohexadecanoylglycerol in the cytosol. isohexadecanoyl-phosphatidate cytidylyltransferase (EC 2.7.7.41), no gene assigned.
- L-Serine + CDP-1,2-diisohexadecanoylglycerol => CMP + H+ + Diisohexadecanoylphosphatidylserine in the cytosol. isohexadecanoyl-CDPdiacylglycerol-serine O-phosphatidyltransferase (EC 2.7.8.8), no gene assigned.
- Glycerol-3-phosphate + CDP-1,2-diisohexadecanoylglycerol => CMP + Diisohexadecanoylphosphatidylglycerophosphate in the cytosol. isohexadecanoyl-CDPdiacylglycerol:sn-glycerol-3-phosphate 3-phosphatidyltransferase (EC 2.7.8.5), no gene assigned.
- H2O + Diisohexadecanoylphosphatidylglycerophosphate => Phosphate + H+ + Diisohexadecanoylphosphatidylglycerol in the cytosol. isohexadecanoyl-Phosphatidylglycerophosphate phosphohydrolase (EC 3.1.3.27), no gene assigned.
- Phosphate + Glycine + 2 H+ + trdrd => H2O + NH3 + Acetylphosphate + trdox in the cytosol. acetyl-phosphate ammonia:thioredoxin disulfide (EC 1.21.4.2), no gene assigned.
- H2O + trdox + Peptide-L-methionine <=> trdrd + Peptide-L-methionine (S)-S-oxide in the cytosol. peptide-L-methionine:thioredoxin-disulfide S-oxidoreductase (EC 1.8.4.11), no gene assigned.
- H2S2O3 + O-Acetyl-L-serine + trdrd => Acetate + Sulfite + L-Cysteine + trdox in the cytosol. cysteine synthase (Thiosulfate) (EC 4.2.99.8, 2.5.1.47, 2.5.1.49), no gene assigned.
- H2O + L-Methionine + trdox <=> trdrd + L-Methionine (S)-S-oxide in the cytosol. L-methionine:thioredoxin-disulfide S-oxidoreductase (EC 1.8.4.11, 1.8.4.13), no gene assigned.
- trdrd + Ribonucleoside diphosphate => H2O + 2'-Deoxyribonucleoside diphosphate + trdox in the cytosol. 2'-Deoxyribonucleoside diphosphate:oxidized-thioredoxin (EC 1.17.4.1), no gene assigned.
- H2O + trdox + Peptide-L-methionine <=> trdrd + Peptide-L-methionine (R)-S-oxide in the cytosol. peptide-methionine:thioredoxin-disulfide S-oxidoreductase (EC 1.8.4.12), no gene assigned.
- Ribonucleoside triphosphate + trdrd => H2O + 2'-Deoxyribonucleoside triphosphate + trdox in the cytosol. 2'-Deoxyribonucleoside triphosphate:oxydized-thioredoxin (EC 1.17.4.2), no gene assigned.
- H2O + Taurodeoxycholate <=> Taurine + Deoxycholate in the cytosol. Taurodeoxycholate amidohydrolase (EC 3.5.1.24), no gene assigned.
- ATP + D-Fructose => ADP + D-fructose-6-phosphate in the cytosol. ATP:D-fructose 6-phosphotransferase (EC 2.7.1.1, 2.7.1.4), no gene assigned.
- PPi + D-fructose-6-phosphate => Phosphate + H+ + D-fructose-1,6-bisphosphate in the cytosol. Pyrophosphate:D-fructose-6-phosphate 1-phosphotransferase (EC 2.7.1.90), no gene assigned.
- D-glucose-6-phosphate <=> D-fructose-6-phosphate in the cytosol. D-Glucose-6-phosphate ketol-isomerase (EC 5.3.1.9), no gene assigned.
- D-mannose-6-phosphate <=> D-fructose-6-phosphate in the cytosol. D-Mannose-6-phosphate ketol-isomerase (EC 5.3.1.8), no gene assigned.
- H2O + Glycerone-phosphate => Phosphate + H+ + Glycerone in the cytosol. Glycerone phosphate phosphohydrolase (alkaline optimum) (EC 3.1.3.1), no gene assigned.
- H2O + Arylsulfate => Sulfate + H+ + Phenol in the cytosol. Phenol sulfate sulfohydrolase (EC 3.1.6.1), no gene assigned.
- H2O + S-Ribosylhomocysteine => D-Ribose + Homocysteine in the cytosol. S-(5-deoxy-D-ribos-5-yl)-L-homocysteine homocysteine-lyase (EC 4.4.1.21), no gene assigned.
- H2O + Nebularine <=> D-Ribose + Purine in the cytosol. N-D-ribosylpurine ribohydrolase (EC 3.2.2.1), no gene assigned.
- Phosphate + H+ + Nebularine <=> Purine + Ribose 1-phosphate in the cytosol. Purine nucleoside:orthophosphate ribosyltransferase (EC 2.4.2.1), no gene assigned.
- H2O + Lactose-6-phosphate => Phosphate + H+ + LACT in the cytosol. Lactose 6-phosphate galactohydrolase (EC 3.2.1.23), no gene assigned.
- H2O + LACT => D-Glucose + Galactose in the cytosol. Lactose galactohydrolase (EC 3.2.1.108, 3.2.1.23), no gene assigned.